Glutathione metabolism in Sphingobacterium paludis

Class: Sulfur metabolism. Proteins placed by automatic annotation (unreviewed entries).

Member: gamma-glutamyltransferase (EC 2.3.2.2); glutathione gamma-glutamate hydrolase (EC 3.4.19.13). Genes: B0I21_104259 (A0A4R7D113)
  an N-terminal (5-L-glutamyl)-[peptide] + an alpha-amino acid = 5-L-glutamyl amino acid + an N-terminal L-alpha-aminoacyl-[peptide] [RHEA:23904]
  glutathione + H2O = L-cysteinylglycine + L-glutamate [RHEA:28807]
  an S-substituted glutathione + H2O = an S-substituted L-cysteinylglycine + L-glutamate [RHEA:59468]
